NAD and NADP cofactor biosynthesis global in Frankia sp.
Subsystem of Frankia sp. Ccl3 SEED model (ModelSEED/ProjectNotebooks), a genome-scale metabolic model of Frankia sp.. It holds 10 reactions and 9 genes.

reaction | equation | compartment | EC | gene rule | PMID
rxn00775: ADPribose ribophosphohydrolase | H2O + ADPribose => AMP + ribose-5-phosphate | cytosol | 3.6.1.13 | peg.3118 | -
rxn00338: L-aspartate oxidase | O2 + L-Aspartate => H2O2 + H+ + Iminoaspartate | cytosol | 1.4.3.16 | peg.4328 | -
rxn02988: quinolinate synthase | Glycerone-phosphate + Iminoaspartate => 2 H2O + Phosphate + H+ + Quinolinate | cytosol | 2.5.1.72 | peg.3084 | -
rxn02402: Nicotinate-nucleotide:pyrophosphate phosphoribosyltransferase | 2 H+ + PRPP + Quinolinate => CO2 + PPi + Nicotinate ribonucleotide | cytosol | 2.4.2.19 | peg.4329 | -
rxn01265: Nicotinate D-ribonucleotide:pyrophosphate phosphoribosyltransferase | PPi + Nicotinate ribonucleotide <=> H+ + PRPP + Niacin | cytosol | 2.4.2.11 | peg.849 | -
rxn02155: ATP:nicotinamide-nucleotide adenylyltransferase | ATP + Nicotinate ribonucleotide <=> PPi + Deamido-NAD | cytosol | 2.7.7.1 | peg.1215 | -
rxn00138: Deamino-NAD+:ammonia ligase (AMP-forming) | ATP + NH3 + Deamido-NAD => NAD + PPi + AMP | cytosol | 6.3.1.5 | peg.3108 | -
rxn00190: Deamido-NAD+:L-glutamine amido-ligase (AMP-forming) | H2O + ATP + L-Glutamine + Deamido-NAD => NAD + PPi + AMP + L-Glutamate | cytosol | 6.3.5.1 | peg.3108 | -
rxn00077: ATP:NAD+ 2'-phosphotransferase | ATP + NAD <=> NADP + ADP | cytosol | 2.7.1.23 | peg.3121 | -
rxn00938: Nicotinamide amidohydrolase | H2O + Nicotinamide => NH3 + Niacin | cytosol | 3.5.1.19 | peg.1337 | -

Genes: peg.849, peg.3118, peg.3084, peg.4329, peg.3108, peg.4328, peg.3121, peg.1215, peg.1337